Upstream protein: Snai2
Organism: Mus musculus (translated from human by orthology)
Modification: phosphorylation
Evidence: text mining, prediction, high-throughput screens or automatic expansion of pathway diagrams; not curated as such by hand; the effect may be indirect
Protein name: Zinc finger protein SNAI2

Proteins and sites reported downstream:
Stat3: Tyr704 [REACH; PMID 29969465]; Tyr705 [REACH; PMID 29969465]